Organism: Orrella dioscoreae. Proteins placed by automatic annotation (unreviewed entries).

Other members. Genes: acpP (ODI_R1426, A0A1C3K444)

Pathway: KDO(2)-lipid A biosynthesis (glycolipid biosynthesis) in Orrella dioscoreae.
